Organism: Saccharopolyspora erythraea NRRL 2338. Proteins placed by automatic annotation (unreviewed entries).

Sub-pathway: D-glyceraldehyde 3-phosphate and glycerone phosphate from D-glucose
Step 2 of 4: glucose-6-phosphate isomerase (EC 5.3.1.9). Genes: pgiA (SACE_2158, A4FBN9)
  alpha-D-glucose 6-phosphate = beta-D-fructose 6-phosphate [RHEA:11816]
Step 3 of 4: diphosphate--fructose-6-phosphate 1-phosphotransferase (EC 2.7.1.90). Genes: pfkA (SACE_1704, A4FAE7)
  beta-D-fructose 6-phosphate + diphosphate = beta-D-fructose 1,6-bisphosphate + phosphate + H(+) [RHEA:13613]
Step 4 of 4: fructose-bisphosphate aldolase (EC 4.1.2.13). Genes: fba/fda (SACE_7180, A4FQL3)
  beta-D-fructose 1,6-bisphosphate = D-glyceraldehyde 3-phosphate + dihydroxyacetone phosphate [RHEA:14729]

Sub-pathway: pyruvate from D-glyceraldehyde 3-phosphate
Step 3 of 5: phosphoglycerate mutase (2,3-diphosphoglycerate-dependent) (EC 5.4.2.11); phosphoglycerate mutase (2,3-diphosphoglycerate-independent) (EC 5.4.2.12). Genes: gpmA (SACE_6967, A4FQ04)
  (2R)-2-phosphoglycerate = (2R)-3-phosphoglycerate [RHEA:15901]
Step 5 of 5: pyruvate kinase (EC 2.7.1.40). Genes: pyk3 (SACE_5720, A4FLI0)
  pyruvate + ATP = phosphoenolpyruvate + ADP + H(+) [RHEA:18157]

Pathway: glycolysis (carbohydrate degradation) in Saccharopolyspora erythraea NRRL 2338.
